Lysine biosynthesis - Staphylococcus saprophyticus
KEGG pathway ssp00300
Organism: Staphylococcus saprophyticus (Prokaryotes > Bacteria > Bacilli > Staphylococcus)
The steps and any description are KEGG's general ones. This genome's genes are matched to them by orthology.
Class: Metabolism > Amino acid metabolism

Lysine biosynthesis, acetyl-DAP pathway, aspartate => lysine (module M00525, partly present)
1) L-Aspartate => 4-Phospho-L-aspartate. ATP + L-Aspartate <=> ADP + 4-Phospho-L-aspartate (R00480, EC 2.7.2.4). Catalysed by aspartate kinase: SSP1357, SSP1439.
2) 4-Phospho-L-aspartate => L-Aspartate 4-semialdehyde. L-Aspartate 4-semialdehyde + Orthophosphate + NADP+ <=> 4-Phospho-L-aspartate + NADPH + H+ (R02291, EC 1.2.1.11). Catalysed by aspartate-semialdehyde dehydrogenase: SSP1356.
3) L-Aspartate 4-semialdehyde => (2S,4S)-4-Hydroxy-2,3,4,5-tetrahydrodipicolinate. L-Aspartate 4-semialdehyde + Pyruvate <=> (2S,4S)-4-Hydroxy-2,3,4,5-tetrahydrodipicolinate + H2O (R10147, EC 4.3.3.7). Catalysed by 4-hydroxy-tetrahydrodipicolinate synthase: SSP1355.
4) (2S,4S)-4-Hydroxy-2,3,4,5-tetrahydrodipicolinate => 2,3,4,5-Tetrahydrodipicolinate. 2,3,4,5-Tetrahydrodipicolinate + NAD+ + H2O <=> (2S,4S)-4-Hydroxy-2,3,4,5-tetrahydrodipicolinate + NADH + H+ (R04198, EC 1.17.1.8). Catalysed by 4-hydroxy-tetrahydrodipicolinate reductase: SSP1354. Alternatively: 2,3,4,5-Tetrahydrodipicolinate + NADP+ + H2O <=> (2S,4S)-4-Hydroxy-2,3,4,5-tetrahydrodipicolinate + NADPH + H+ (R04199, EC 1.17.1.8). Catalysed by 4-hydroxy-tetrahydrodipicolinate reductase: SSP1354.
5) 2,3,4,5-Tetrahydrodipicolinate => N-Acetyl-L-2-amino-6-oxopimelate. 2,3,4,5-Tetrahydrodipicolinate + Acetyl-CoA + H2O <=> N-Acetyl-L-2-amino-6-oxopimelate + CoA (R04364, EC 2.3.1.89). Catalysed by tetrahydrodipicolinate N-acetyltransferase: SSP1353.
6) N-Acetyl-L-2-amino-6-oxopimelate => N6-Acetyl-LL-2,6-diaminoheptanedioate. N6-Acetyl-LL-2,6-diaminoheptanedioate + 2-Oxoglutarate <=> N-Acetyl-L-2-amino-6-oxopimelate + L-Glutamate (R04467, EC 2.6.1.-). Catalysed by aminotransferase: SSP1744.
7) N6-Acetyl-LL-2,6-diaminoheptanedioate <=> LL-2,6-Diaminoheptanedioate. Reaction R02733. No gene is listed for this step.
8) LL-2,6-Diaminoheptanedioate <=> meso-2,6-Diaminoheptanedioate. Reaction R02735. No gene is listed for this step.
9) meso-2,6-Diaminoheptanedioate => L-Lysine. meso-2,6-Diaminoheptanedioate <=> L-Lysine + CO2 (R00451, EC 4.1.1.20). Catalysed by diaminopimelate decarboxylase: SSP1350.

Further reactions
- N-Succinyl-LL-2,6-diaminoheptanedioate => LL-2,6-Diaminoheptanedioate. N-Succinyl-LL-2,6-diaminoheptanedioate + H2O <=> Succinate + LL-2,6-Diaminoheptanedioate (R02734, EC 3.5.1.18). Catalysed by succinyl-diaminopimelate desuccinylase: SSP0224, SSP0346, SSP0368, SSP1012.
- UDP-N-acetylmuramoyl-L-alanyl-gamma-D-glutamyl-meso-2,6-diaminopimelate => UDP-N-acetylmuramoyl-L-alanyl-D-glutamyl-6-carboxy-L-lysyl-D-alanyl-D-alanine. ATP + UDP-N-acetylmuramoyl-L-alanyl-gamma-D-glutamyl-meso-2,6-diaminopimelate + D-Alanyl-D-alanine <=> ADP + Orthophosphate + UDP-N-acetylmuramoyl-L-alanyl-D-glutamyl-6-carboxy-L-lysyl-D-alanyl-D-alanine (R04617, EC 6.3.2.10). Catalysed by UDP-N-acetylmuramoyl-tripeptide--D-alanyl-D-alanine ligase: SSP0801.
- L-Homoserine <=> L-Aspartate 4-semialdehyde. L-Homoserine + NAD+ <=> L-Aspartate 4-semialdehyde + NADH + H+ (R01773, EC 1.1.1.3). Catalysed by homoserine dehydrogenase: SSP1438.
- L-Homoserine <=> L-Aspartate 4-semialdehyde. L-Homoserine + NADP+ <=> L-Aspartate 4-semialdehyde + NADPH + H+ (R01775, EC 1.1.1.3). Catalysed by homoserine dehydrogenase: SSP1438.
